Organism: Marchantia polymorpha
Source: MapMan bin assignment (MapMan store resource 538)

Component eIF3a (1):
mapoly0080s0038

Component eIF3j (1):
mapoly0038s0048

Component eIF3k (1):
mapoly0073s0056

Component eIF3l (2):
mapoly0007s0280, mapoly0008s0020

Component eIF3m (1):
mapoly0097s0065

Component eIF3b (1):
mapoly0108s0028

Component eIF3c (1):
mapoly0167s0015

Component eIF3d (1):
mapoly0112s0008

Component eIF3e (1):
mapoly0007s0188

Component eIF3f (1):
mapoly0084s0049

Component eIF3g (2):
mapoly0059s0037 mapoly0144s0016

Component eIF3h (1):
mapoly0149s0014

Component eIF3i (1):
mapoly0109s0034

MapMan bin: Protein biosynthesis > translation initiation > Pre-Initiation Complex (PIC) module > eIF3 mRNA-to-PIC binding complex
Identifier: 17.3.1.3
Parent bin: Protein biosynthesis > translation initiation > Pre-Initiation Complex (PIC) module
Child terms with annotated genes: Protein biosynthesis > translation initiation > Pre-Initiation Complex (PIC) module > eIF3 mRNA-to-PIC binding complex > component eIF3a (1); Protein biosynthesis > translation initiation > Pre-Initiation Complex (PIC) module > eIF3 mRNA-to-PIC binding complex > component eIF3j (1); Protein biosynthesis > translation initiation > Pre-Initiation Complex (PIC) module > eIF3 mRNA-to-PIC binding complex > component eIF3k (1); Protein biosynthesis > translation initiation > Pre-Initiation Complex (PIC) module > eIF3 mRNA-to-PIC binding complex > component eIF3l (2); Protein biosynthesis > translation initiation > Pre-Initiation Complex (PIC) module > eIF3 mRNA-to-PIC binding complex > component eIF3m (1); Protein biosynthesis > translation initiation > Pre-Initiation Complex (PIC) module > eIF3 mRNA-to-PIC binding complex > component eIF3b (1); Protein biosynthesis > translation initiation > Pre-Initiation Complex (PIC) module > eIF3 mRNA-to-PIC binding complex > component eIF3c (1); Protein biosynthesis > translation initiation > Pre-Initiation Complex (PIC) module > eIF3 mRNA-to-PIC binding complex > component eIF3d (1); Protein biosynthesis > translation initiation > Pre-Initiation Complex (PIC) module > eIF3 mRNA-to-PIC binding complex > component eIF3e (1); Protein biosynthesis > translation initiation > Pre-Initiation Complex (PIC) module > eIF3 mRNA-to-PIC binding complex > component eIF3f (1); Protein biosynthesis > translation initiation > Pre-Initiation Complex (PIC) module > eIF3 mRNA-to-PIC binding complex > component eIF3g (2); Protein biosynthesis > translation initiation > Pre-Initiation Complex (PIC) module > eIF3 mRNA-to-PIC binding complex > component eIF3h (1); Protein biosynthesis > translation initiation > Pre-Initiation Complex (PIC) module > eIF3 mRNA-to-PIC binding complex > component eIF3i (1)
